Organism: Eucalyptus grandis
Source: MapMan bin assignment (PLAZA 5.0)

Genes assigned to this bin (1):
- LOC104421694 (NEDD8-specific protease 1)

MapMan bin: Protein homeostasis > ubiquitin-proteasome system > ubiquitin-fold protein deconjugation > RUB deconjugation > deneddylase activities > deneddylase (DEN1)
Identifier: 19.2.3.3.2.3
Parent bin: Protein homeostasis > ubiquitin-proteasome system > ubiquitin-fold protein deconjugation > RUB deconjugation > deneddylase activities
